One subsystem of EMBL GEMs Persephonella marina EX H1, a genome-scale metabolic model of Persephonella marina EX H1: 111 reactions and 85 genes.
The model file names no subsystems; reactions are grouped by the subsystem or pathway that their identifiers have in BiGG, VMH, KEGG or MetaCyc, so a group may be only a fragment of its pathway.

- Chorismate + L-Glutamine → 4-amino-4-deoxychorismate + L-Glutamate in the cytosol. 4-amino-4-deoxychorismate synthase (EC 2.6.1.85), encoded by WP_012676041.1.
- 4-amino-4-deoxychorismate → 4-Aminobenzoate + H+ + Pyruvate in the cytosol. 4-aminobenzoate synthase (EC 4.1.3.38), encoded by WP_012676041.1 or WP_012676145.1 or WP_012676469.1.
- 4-Aminobenzoate + 6-hydroxymethyl-dihydropterin pyrophosphate → Dihydropteroate + Diphosphate in the cytosol. Dihydropteroate synthase (EC 2.5.1.15), encoded by WP_012675889.1.
- ATP + Dihydropteroate + L-Glutamate → ADP + 7,8-Dihydrofolate + H+ + Phosphate in the cytosol. Dihydrofolate synthase (EC 6.3.2.17), encoded by WP_012675889.1 or WP_012676711.1.
- 7,8-Dihydrofolate + H+ + NADPH ⇌ NADP+ + 5,6,7,8-Tetrahydrofolate in the cytosol. Dihydrofolate reductase (EC 1.5.1.3), no gene assigned.
- Glyceraldehyde 3-phosphate + H+ + Pyruvate → CO2 + 1-deoxy-D-xylulose 5-phosphate in the cytosol. 1-deoxy-D-xylulose 5-phosphate synthase (EC 2.2.1.7), encoded by WP_012675826.1.
- 1-deoxy-D-xylulose 5-phosphate + H+ + NADPH → 2-C-methyl-D-erythritol 4-phosphate + NADP+ in the cytosol. 1-deoxy-D-xylulose reductoisomerase (EC 1.1.1.267), encoded by WP_012676935.1.
- 2-C-methyl-D-erythritol 4-phosphate + CTP + H+ → 4-(cytidine 5'-diphospho)-2-C-methyl-D-erythritol + Diphosphate in the cytosol. 2-C-methyl-D-erythritol 4-phosphate cytidylyltransferase (EC 2.7.7.60), encoded by WP_012676251.1.
- 4-(cytidine 5'-diphospho)-2-C-methyl-D-erythritol + ATP → 2-phospho-4-(cytidine 5'-diphospho)-2-C-methyl-D-erythritol + ADP + H+ in the cytosol. 4-(cytidine 5'-diphospho)-2-C-methyl-D-erythritol kinase (EC 2.7.1.148), encoded by WP_012676665.1.
- 2-phospho-4-(cytidine 5'-diphospho)-2-C-methyl-D-erythritol → 2-C-methyl-D-erythritol 2,4-cyclodiphosphate + CMP in the cytosol. 2-C-methyl-D-erythritol 2,4-cyclodiphosphate synthase (EC 4.6.1.12), no gene assigned.
- 2-C-methyl-D-erythritol 2,4-cyclodiphosphate + NADH → 1-hydroxy-2-methyl-2-(E)-butenyl 4-diphosphate + H2O + NAD+ in the cytosol. 2C-methyl-D-erythritol 2,4 cyclodiphosphate dehydratase, encoded by WP_012675905.1.
- H+ + 1-hydroxy-2-methyl-2-(E)-butenyl 4-diphosphate + NADH → Dimethylallyl diphosphate + H2O + NAD+ in the cytosol. 1-hydroxy-2-methyl-2-(E)-butenyl 4-diphosphate reductase (dmpp) (EC 1.17.1.2), encoded by WP_012676334.1 or WP_012676834.1.
- Dimethylallyl diphosphate + Isopentenyl diphosphate → Geranyl diphosphate + Diphosphate in the cytosol. Dimethylallyltranstransferase (EC 2.5.1.1), encoded by WP_012675926.1 or WP_012676537.1.
- Geranyl diphosphate + Isopentenyl diphosphate → Farnesyl diphosphate + Diphosphate in the cytosol. Geranyltranstransferase (EC 2.5.1.10), encoded by WP_012675926.1 or WP_012676537.1.
- Farnesyl diphosphate + 5 Isopentenyl diphosphate → All-trans-Octaprenyl diphosphate + 5 Diphosphate in the cytosol. Octaprenyl pyrophosphate synthase (EC 2.5.1.90), encoded by WP_012675926.1.
- 1,4-Dihydroxy-2-naphthoate + H+ + All-trans-Octaprenyl diphosphate → 2-Demethylmenaquinol 8 + CO2 + Diphosphate in the cytosol. 1,4-dihydroxy-2-naphthoate octaprenyltransferase (EC 2.5.1.74), encoded by WP_012675676.1 and WP_012675764.1.
- 2-Demethylmenaquinol 8 + S-Adenosyl-L-methionine → S-Adenosyl-L-homocysteine + H+ + Menaquinol 8 in the cytosol. S-adenosylmethione:2-demthylmenaquinole methyltransferase (menaquinone 8) (EC 2.1.1.163), encoded by WP_012676131.1.
- 4-Hydroxybenzoate + All-trans-Octaprenyl diphosphate → 3-Octaprenyl-4-hydroxybenzoate + Diphosphate in the cytosol. Hydroxybenzoate octaprenyltransferase (EC 2.5.1.39), no gene assigned.
- 3-Octaprenyl-4-hydroxybenzoate + H+ → 2-Octaprenylphenol + CO2 in the cytosol. Octaprenyl-hydroxybenzoate decarboxylase (EC 4.1.1.98), encoded by WP_012676487.1.
- 2-Octaprenylphenol + 0.5 O2 → 2-Octaprenyl-6-hydroxyphenol in the cytosol. 2-Octaprenylphenol hydroxylase, encoded by WP_012676662.1.
- Farnesyl diphosphate + 8 Isopentenyl diphosphate → 8 Diphosphate + Undecaprenyl diphosphate in the cytosol. Undecaprenyl diphosphate synthase (EC 2.5.1, 2.5.1.31, 2.5.1.), encoded by WP_012676369.1.
- H+ + 1-hydroxy-2-methyl-2-(E)-butenyl 4-diphosphate + NADH → H2O + Isopentenyl diphosphate + NAD+ in the cytosol. 1-hydroxy-2-methyl-2-(E)-butenyl 4-diphosphate reductase (ipdp) (EC 1.17.1.2), encoded by WP_012676334.1 or WP_012676834.1.
- 1-deoxy-D-xylulose 5-phosphate + NAD+ + O-Phospho-4-hydroxy-L-threonine → CO2 + H+ + 2 H2O + NADH + Pyridoxine 5'-phosphate + Phosphate in the cytosol. Pyridoxine 5'-phosphate synthase, encoded by WP_012675802.1 or (WP_012675802.1 and WP_012676614.1).
- O2 + Pyridoxine 5'-phosphate → Hydrogen peroxide + Pyridoxal 5'-phosphate in the cytosol. Pyridoxine 5'-phosphate oxidase (EC 1.4.3.5), encoded by WP_012676463.1.
- D-Alanine + Pyridoxal 5'-phosphate → Pyridoxamine 5'-phosphate + Pyruvate in the cytosol. D-alanine transaminase, encoded by WP_012676094.1.
- H2O + Pyridoxamine 5'-phosphate → Phosphate + Pyridoxamine in the cytosol. Hypothetical enyme (EC 3.1.3.74), encoded by WP_012675632.1.
- ATP + Pyridoxamine → ADP + H+ + Pyridoxamine 5'-phosphate in the cytosol. Pyridoxamine kinase (EC 2.7.1.35), no gene assigned.
- H2O + O2 + Pyridoxamine 5'-phosphate → Hydrogen peroxide + Ammonium + Pyridoxal 5'-phosphate in the cytosol. Pyridoxamine 5'-phosphate oxidase (EC 1.4.3.5), encoded by WP_012676463.1.
- L-Alanine + Pyridoxal 5'-phosphate → Pyridoxamine 5'-phosphate + Pyruvate in the cytosol. Alanine transaminase, encoded by WP_012676094.1.
- H2O + Pyridoxal 5'-phosphate → Phosphate + Pyridoxal in the cytosol. Pyridoxal 5-phosphate phosphatase (EC 3.1.3.74), encoded by WP_012675632.1.
- ATP + Pyridoxal → ADP + H+ + Pyridoxal 5'-phosphate in the cytosol. Pyridoxal kinase (EC 2.7.1.35), no gene assigned.
- H2O + Pyridoxine 5'-phosphate → Phosphate + Pyridoxine in the cytosol. Pyridoxine 5-phosphate phosphatase (EC 3.1.3.74), encoded by WP_012675632.1.
- ATP + L-Cysteine + 1-deoxy-D-xylulose 5-phosphate + L-Tyrosine → 4-Methyl-5-(2-phosphoethyl)-thiazole + L-Alanine + AMP + CO2 + H+ + H2O + Diphosphate + 4-Hydroxy-benzyl alcohol in the cytosol. Thiazole phosphate synthesis, encoded by WP_012675242.1.
- 2-Methyl-4-amino-5-hydroxymethylpyrimidine diphosphate + 4-Methyl-5-(2-phosphoethyl)-thiazole + H+ → Diphosphate + Thiamin monophosphate in the cytosol. Thiamine-phosphate diphosphorylase (EC 2.5.1.3), encoded by WP_012676746.1.
- ATP + Thiamin monophosphate → ADP + Thiamine diphosphate in the cytosol. Thiamine-phosphate kinase (EC 2.7.4.16), encoded by WP_012676262.1.
- ATP + Dehydroglycine + 1-deoxy-D-xylulose 5-phosphate + H+ + IscS with bound sulfur + NADPH → 4-Methyl-5-(2-phosphoethyl)-thiazole + AMP + CO2 + 2 H2O + IscS sulfur acceptor protein + NADP+ + Diphosphate in the cytosol. Thiazole phosphate synthesis, encoded by WP_012675221.1 and WP_012676746.1 and WP_012676842.1 and WP_015898897.1.
- L-Cysteine + IscS sulfur acceptor protein → L-Alanine + IscS with bound sulfur in the cytosol. ISC Cysteine desulfuration, encoded by WP_012676842.1.
- [2Fe-1S] desulfurated iron-sulfur cluster + IscS with bound sulfur + IscU scaffold protein → 4 H+ + IscS sulfur acceptor protein + IscU with bound [2Fe-2S] cluster in the cytosol. ISC [2Fe-2S] regeneration, encoded by WP_012676842.1 and WP_015898971.1.
- FADH2 + 2 Fe2+ + 2 IscS with bound sulfur + IscU with bound [2Fe-2S] cluster → FAD + 6 H+ + 2 IscS sulfur acceptor protein + IscU with two bound [2Fe-2S] clusters in the cytosol. ISC [2Fe-2S] Synthesis II, encoded by WP_012676842.1 and WP_015898971.1.
- FADH2 + 2 H+ + IscU with two bound [2Fe-2S] clusters → FAD + IscU with bound [4Fe-4S] cluster in the cytosol. ISC [4Fe-4S] Reduction, encoded by WP_012676842.1 and WP_015898971.1.
- 4 H+ + IscU with bound [4Fe-4S] cluster → [4Fe-4S] iron-sulfur cluster + IscU scaffold protein in the cytosol. ISC [4Fe-4S] Transfer, encoded by WP_012676842.1 and WP_015898971.1.
- [4Fe-4S] iron-sulfur cluster + 2 S-Adenosyl-L-methionine + H+ + NAD+ + Octanoate (protein bound) → [2Fe-2S] iron-sulfur cluster + 2 5'-Deoxyadenosine + 2 Fe2+ + Lipoate (protein bound) + 2 L-Methionine + NADH in the cytosol. Lipoate synthase, encoded by WP_012676246.1.
- [2Fe-2S] iron-sulfur cluster + S-Adenosyl-L-methionine + Dethiobiotin → [2Fe-1S] desulfurated iron-sulfur cluster + Biotin + 5'-Deoxyadenosine + H+ + L-Methionine in the cytosol. Biotin synthase, no gene assigned.
- Dethiobiotin + 2 Sulfur ⇌ Biotin + Hydrogen sulfide in the cytosol. Biotin synthase (EC 2.8.1.6), encoded by WP_012676190.1.
- 5'-Deoxyadenosine + H2O → 5'-deoxyribose + Adenine in the cytosol. 5'-deoxyadenosine nuclosidase, no gene assigned.
- Fe2+ + Protoporphyrin → 2 H+ + Protoheme in the cytosol. Ferrochelatase (EC 4.99.1.1), encoded by WP_012676154.1.
- Fe2+ + Sirohydrochlorin → 3 H+ + Siroheme in the cytosol. Sirohydrochlorin ferrochelatase (EC 4.99.1.4), encoded by WP_012676308.1.
- 4 H+ + IscU with bound [2Fe-2S] cluster → [2Fe-2S] iron-sulfur cluster + IscU scaffold protein in the cytosol. ISC [2Fe-2S] Transfer, encoded by WP_012676842.1 and WP_015898971.1.
- ATP + L-Cysteine + L-Glutamate → ADP + Gamma-L-Glutamyl-L-cysteine + H+ + Phosphate in the cytosol. Gamma-glutamylcysteine synthetase (EC 6.3.2.2), encoded by WP_012675945.1.
- ATP + Gamma-L-Glutamyl-L-cysteine + Glycine → ADP + Reduced glutathione + H+ + Phosphate in the cytosol. Glutathione synthetase (EC 6.3.2.3), no gene assigned.
- Oxidized glutathione + H+ + NADPH ⇌ 2 Reduced glutathione + NADP+ in the cytosol. Glutathione oxidoreductase (EC 1.8.1.7), no gene assigned.
- ATP + L-Glutamate + TRNA (Glu) → AMP + L-Glutamyl-tRNA(Glu) + Diphosphate in the cytosol. Glutamyl-tRNA synthetase (EC 6.1.1.24), encoded by WP_012675348.1.
- L-Glutamyl-tRNA(Glu) + H+ + NADPH → L-Glutamate 1-semialdehyde + NADP+ + TRNA (Glu) in the cytosol. Glutamyl-tRNA reductase (EC 1.2.1.70), encoded by WP_012675992.1.
- L-Glutamate 1-semialdehyde ⇌ 5-Amino-4-oxopentanoate in the cytosol. Glutamate-1-semialdehyde aminotransferase (EC 5.4.3.8), encoded by WP_012676480.1.
- 2 5-Amino-4-oxopentanoate → H+ + 2 H2O + Porphobilinogen in the cytosol. Porphobilinogen synthase (EC 4.2.1.24), encoded by WP_012675936.1.
- H2O + 4 Porphobilinogen → Hydroxymethylbilane + 4 Ammonium in the cytosol. Hydroxymethylbilane synthase (EC 4.3.1.8), encoded by WP_012675459.1.
- Hydroxymethylbilane → H2O + Uroporphyrinogen III in the cytosol. Uroporphyrinogen-III synthase (EC 4.2.1.75), encoded by WP_083761606.1.
- 2 S-Adenosyl-L-methionine + Uroporphyrinogen III → 2 S-Adenosyl-L-homocysteine + Dihydrosirohydrochlorin + H+ in the cytosol. Uroporphyrinogen methyltransferase (EC 2.1.1.107), encoded by WP_012676308.1 or WP_083761606.1.
- Dihydrosirohydrochlorin + NAD+ → H+ + NADH + Sirohydrochlorin in the cytosol. Sirohydrochlorin dehydrogenase (NAD) (EC 1.3.1.76), encoded by WP_012676308.1.
- 4 H+ + Uroporphyrinogen III → 4 CO2 + Coproporphyrinogen III in the cytosol. Uroporphyrinogen decarboxylase (uroporphyrinogen III) (EC 4.1.1.37), encoded by WP_012676528.1.
- Coproporphyrinogen III + 2 H+ + O2 → 2 CO2 + 2 H2O + Protoporphyrinogen IX in the cytosol. Coproporphyrinogen oxidase (O2 required) (EC 1.3.3.3), encoded by WP_012675421.1.
- 1.5 O2 + Protoporphyrinogen IX → 3 H2O + Protoporphyrin in the cytosol. Protoporphyrinogen oxidase (aerobic) (EC 1.3.3.4), encoded by WP_012676577.1 or WP_012676583.1.
- 2 S-Adenosyl-L-methionine + Coproporphyrinogen III → 2 CO2 + 2 5'-Deoxyadenosine + 2 L-Methionine + Protoporphyrinogen IX in the cytosol. Oxygen Independent coproporphyrinogen-III oxidase (EC 1.3.99.22), encoded by WP_012676973.1.
- L-Glutamate + 2-Oxo-3-hydroxy-4-phosphobutanoate ⇌ 2-Oxoglutarate + O-Phospho-4-hydroxy-L-threonine in the cytosol. O-Phospho-4-hydroxy-L-threonine:2-oxoglutarate aminotransferase (EC 2.6.1.52), no gene assigned.
- L-Aspartate + H+ → Beta-Alanine + CO2 in the cytosol. Aspartate 1-decarboxylase (EC 4.1.1.15), encoded by WP_012676776.1.
- Beta-Alanine + ATP + (R)-Pantoate → AMP + H+ + (R)-Pantothenate + Diphosphate in the cytosol. Pantothenate synthase (EC 6.3.2.1), encoded by WP_012675786.1.
- ATP + (R)-Pantothenate → D-4'-Phosphopantothenate + ADP + H+ in the cytosol. Pantothenate kinase (EC 2.7.1.33), encoded by WP_012676422.1.
- D-4'-Phosphopantothenate + CTP + L-Cysteine → N-((R)-4-Phosphopantothenoyl)-L-cysteine + CMP + H+ + Diphosphate in the cytosol. Phosphopantothenate-cysteine ligase (EC 6.3.2.5), encoded by WP_012675644.1.
- N-((R)-4-Phosphopantothenoyl)-L-cysteine + H+ → CO2 + Pantetheine 4'-phosphate in the cytosol. Phosphopantothenoylcysteine decarboxylase (EC 4.1.1.36), encoded by WP_012675644.1.
- ATP + H+ + Pantetheine 4'-phosphate → Dephospho-CoA + Diphosphate in the cytosol. Pantetheine-phosphate adenylyltransferase (EC 2.7.7.3), encoded by WP_041531153.1.
- ATP + Dephospho-CoA → ADP + CoA + H+ in the cytosol. Dephospho-CoA kinase (EC 2.7.1.24), encoded by WP_012676707.1.
- L-Aspartate + Ubiquinone-8 → H+ + Iminoaspartate + Ubiquinol-8 in the cytosol. L-aspartate oxidase, encoded by WP_012675729.1.
- Dihydroxyacetone phosphate + Iminoaspartate → 2 H2O + Phosphate + Quinolinate in the cytosol. Quinolinate synthase (EC 2.5.1.72), encoded by WP_012675794.1.
- 2 H+ + 5-Phospho-alpha-D-ribose 1-diphosphate + Quinolinate → CO2 + Nicotinate D-ribonucleotide + Diphosphate in the cytosol. Nicotinate-nucleotide diphosphorylase (carboxylating) (EC 2.4.2.19), encoded by WP_012675656.1.
- L-Aspartate + Menaquinone 8 → H+ + Iminoaspartate + Menaquinol 8 in the cytosol. L-aspartate oxidase, encoded by WP_012675729.1.
- L-Aspartate + Fumarate → H+ + Iminoaspartate + Succinate in the cytosol. L-aspartate oxidase (EC 1.5.99), encoded by WP_012675729.1.
- L-Aspartate + O2 → H+ + Hydrogen peroxide + Iminoaspartate in the cytosol. L-aspartate oxidase (EC 1.4.3.16), encoded by WP_012675729.1.
- S-Adenosyl-L-methionine + Dethiobiotin + Sulfur → Biotin + 5'-Deoxyadenosine + H+ + L-Methionine in the cytosol. Biotin synthase (EC 2.8.1.6), encoded by WP_012676190.1.
- D-Ribulose 5-phosphate → 3,4-dihydroxy-2-butanone 4-phosphate + Formate + H+ in the cytosol. 3,4-Dihydroxy-2-butanone-4-phosphate synthase (EC 4.1.99.12), encoded by WP_012676950.1.
- 4-(1-D-Ribitylamino)-5-aminouracil + 3,4-dihydroxy-2-butanone 4-phosphate → 6,7-Dimethyl-8-(1-D-ribityl)lumazine + 2 H2O + Phosphate in the cytosol. Riboflavin synthase (EC 2.5.1.78), encoded by WP_012675712.1 or WP_012676400.1 or (WP_012675712.1 and WP_012676400.1).
- 2 6,7-Dimethyl-8-(1-D-ribityl)lumazine → 4-(1-D-Ribitylamino)-5-aminouracil + Riboflavin in the cytosol. Riboflavin synthase (EC 2.5.1.9), encoded by WP_012675712.1 or (WP_012675712.1 and WP_012676400.1).
- ATP + Riboflavin → ADP + FMN + H+ in the cytosol. Riboflavin kinase (EC 2.7.1.26), encoded by WP_012675396.1.
- ATP + FMN + H+ → FAD + Diphosphate in the cytosol. FMN adenylyltransferase (EC 2.7.7.2), encoded by WP_012675396.1.
- D-Erythrose 4-phosphate + H2O + NAD+ ⇌ 4-Phospho-D-erythronate + 2 H+ + NADH in the cytosol. Erythrose 4-phosphate dehydrogenase (EC 1.2.1.72), encoded by WP_012676093.1.
- 4-Phospho-D-erythronate + NAD+ ⇌ H+ + NADH + 2-Oxo-3-hydroxy-4-phosphobutanoate in the cytosol. Erythronate 4-phosphate (4per) dehydrogenase (EC 1.1.1.290), encoded by WP_012676553.1.
- ATP + GDP → AMP + H+ + Guanosine 3',5'-bis(diphosphate) in the cytosol. GDP diphosphokinase (EC 2.7.6.5), encoded by WP_015898872.1.
- H2O + Guanosine 3',5'-bis(diphosphate) → GDP + Diphosphate in the cytosol. Guanosine-3',5'-bis(diphosphate) 3'-diphosphatase (EC 3.1.7.2), encoded by WP_012676016.1.
- Reduced glutathione + H2O → Cys-Gly + L-Glutamate in the periplasm. Glutathione hydralase (periplasmic) (EC 3.4.19, 3.4.19.13), encoded by WP_012675945.1 or WP_012676284.1.
- GTP + H2O → 2-Amino-4-hydroxy-6-(erythro-1,2,3-trihydroxypropyl)dihydropteridine triphosphate + Formate + H+ in the cytosol. GTP cyclohydrolase I (EC 3.5.4.16), encoded by WP_012676591.1 or WP_012676837.1.
- 2-Amino-4-hydroxy-6-(erythro-1,2,3-trihydroxypropyl)dihydropteridine triphosphate + H2O → Dihydroneopterin monophosphate + H+ + Diphosphate in the cytosol. Dihydroneopterin triphosphate pyrophosphatase (EC 3.6.1.67), encoded by WP_012675385.1 or WP_049756061.1.
- Dihydroneopterin monophosphate + H2O → Dihydroneopterin + Phosphate in the cytosol. Dihydroneopterin monophosphate dephosphorylase (EC 3.6.1.-), encoded by WP_012675385.1 or WP_049756061.1.
- Dihydroneopterin ⇌ 6-hydroxymethyl dihydropterin + Glycolaldehyde in the cytosol. Dihydroneopterin aldolase reversible (EC 4.1.2.25), encoded by WP_012675488.1.
- 6-hydroxymethyl dihydropterin + ATP → 6-hydroxymethyl-dihydropterin pyrophosphate + AMP + H+ in the cytosol. 6-hydroxymethyl-dihydropterin pyrophosphokinase (EC 2.7.6.3), encoded by WP_012676378.1.
- GTP + 3 H2O → 2,5-Diamino-6-(ribosylamino)-4-(3H)-pyrimidinone 5'-phosphate + Formate + 2 H+ + Diphosphate in the cytosol. GTP cyclohydrolase II (25drapp) (EC 3.5.4.25), encoded by WP_012676950.1.
- 2,5-Diamino-6-(ribosylamino)-4-(3H)-pyrimidinone 5'-phosphate + H+ + H2O → 5-Amino-6-(5'-phosphoribosylamino)uracil + Ammonium in the cytosol. Diaminohydroxyphosphoribosylaminopryrimidine deaminase (25drapp) (EC 3.5.4.26), encoded by WP_012676008.1.
- 5-Amino-6-(5'-phosphoribosylamino)uracil + H+ + NADPH → 5-Amino-6-(5'-phosphoribitylamino)uracil + NADP+ in the cytosol. 5-amino-6-(5-phosphoribosylamino)uracil reductase (EC 1.1.1.193), encoded by WP_012676008.1.
- 5-Amino-6-(5'-phosphoribitylamino)uracil + H2O → 4-(1-D-Ribitylamino)-5-aminouracil + Phosphate in the cytosol. Pyrimidine phosphatase (EC 3.1.3.-), no gene assigned.
- ATP + GTP → AMP + Guanosine 3'-diphosphate 5'-triphosphate + H+ in the cytosol. GTP diphosphokinase (EC 2.7.6.5), encoded by WP_015898872.1.
- Guanosine 3'-diphosphate 5'-triphosphate + H2O → GTP + Diphosphate in the cytosol. Guanosine 3'-diphosphate 5'-triphosphate 3'-diphosphatase (EC 3.1.7.2), encoded by WP_012676016.1.
- 4-Amino-5-hydroxymethyl-2-methylpyrimidine + ATP → 4-Amino-2-methyl-5-phosphomethylpyrimidine + ADP + H+ in the cytosol. Hydroxymethylpyrimidine kinase (ATP) (EC 2.7.1.49), encoded by WP_012676464.1.
- 4-Amino-2-methyl-5-phosphomethylpyrimidine + ATP → 2-Methyl-4-amino-5-hydroxymethylpyrimidine diphosphate + ADP in the cytosol. Phosphomethylpyrimidine kinase (EC 2.7.4.7), encoded by WP_012676464.1.
- H+ + Octanoyl-ACP (n-C8:0ACP) → Acyl carrier protein + Octanoate (protein bound) in the cytosol. Lipoyl(octanoyl) transferase, encoded by WP_012675516.1.
- 3-Methyl-2-oxobutanoate + H2O + 5,10-Methylenetetrahydrofolate → 2-Dehydropantoate + 5,6,7,8-Tetrahydrofolate in the cytosol. 3-methyl-2-oxobutanoate hydroxymethyltransferase (EC 2.1.2.11), encoded by WP_012676320.1.
- 2-Dehydropantoate + H+ + NADPH → NADP+ + (R)-Pantoate in the cytosol. 2-dehydropantoate 2-reductase (EC 1.1.1.169), encoded by WP_012675393.1 or WP_012675455.1.
- H2O + NAD+ → AMP + 2 H+ + NMN in the cytosol. NAD diphosphatase (EC 3.6.1.9), encoded by WP_012675999.1.
- ATP + H+ + NMN → NAD+ + Diphosphate in the cytosol. Nicotinamide-nucleotide adenylyltransferase (EC 2.7.7.18), encoded by WP_012676030.1.
- ATP + NAD+ → ADP + H+ + NADP+ in the cytosol. NAD kinase (EC 2.7.1.23), encoded by WP_012676775.1.
- H2O + NAD+ → ADPribose + H+ + Nicotinamide in the cytosol. NAD nucleosidase (EC 3.5.1.-), no gene assigned.
- H2O + Nicotinamide → Nicotinate + Ammonium in the cytosol. Nicotinamidase (EC 3.5.1.19), encoded by WP_015899029.1.
- ATP + Deamino-NAD+ + Ammonium → AMP + H+ + NAD+ + Diphosphate in the cytosol. NAD synthase (nh3) (EC 6.3.1.5), encoded by WP_012676203.1 or WP_015898855.1.
- S-Adenosyl-L-methionine + NADPH + L-Tyrosine → P-Cresol + 5'-Deoxyadenosine + Dehydroglycine + H+ + L-Methionine + NADP+ in the cytosol. Tyrosine lyase (EC 4.1.99.19), encoded by WP_012676507.1.

Genes: WP_012676041.1, WP_012676145.1, WP_012676469.1, WP_012676094.1, WP_012676131.1, WP_012676008.1, WP_012676776.1, WP_012675729.1, WP_012676190.1, WP_012676665.1, WP_012675421.1, WP_012676973.1, WP_012676950.1, WP_012675889.1, WP_012676711.1, WP_012675676.1, WP_012675764.1, WP_012675488.1, WP_012675926.1, WP_012676537.1, WP_012676334.1, WP_012676834.1, WP_012675385.1, WP_049756061.1, WP_012676707.1, WP_012675393.1, WP_012675455.1, WP_012676935.1, WP_012675826.1, WP_012676093.1, WP_012676154.1, WP_012675396.1, WP_012676480.1, WP_015898872.1, WP_012676016.1, WP_012675945.1, WP_012675992.1, WP_012675348.1, WP_012676284.1, WP_012676591.1, WP_012676837.1, WP_012675459.1, WP_012676464.1, WP_012676378.1, WP_012675632.1, WP_012676842.1, WP_015898971.1, WP_012675516.1, WP_012676246.1, WP_012675905.1, WP_012676251.1, WP_012676320.1, WP_012675999.1, WP_012676775.1, WP_012676203.1, WP_015898855.1, WP_012676030.1, WP_015899029.1, WP_012675656.1, WP_012676487.1, WP_012676662.1, WP_012675786.1, WP_012676463.1, WP_012675802.1, WP_012676614.1, WP_012676553.1, WP_012676422.1, WP_012675936.1, WP_012675644.1, WP_012676577.1, WP_012676583.1, WP_041531153.1, WP_012675794.1, WP_012675712.1, WP_012676400.1, WP_012676308.1, WP_012675242.1, WP_012675221.1, WP_012676746.1, WP_015898897.1, WP_012676262.1, WP_012676507.1, WP_012676369.1, WP_083761606.1, WP_012676528.1

Subsystem: Cofactor and Prosthetic Group Biosynthesis